XMP biosynthesis via de novo pathway in Amycolatopsis methanolica 239

Class: Purine metabolism. Proteins placed by automatic annotation (unreviewed entries).

Sub-pathway: XMP from IMP
Step 1 of 1: IMP dehydrogenase (EC 1.1.1.205). Genes: guaB (AMETH_0738, A0A076MPQ9)
  IMP + NAD(+) + H2O = XMP + NADH + H(+) [RHEA:11708]
